Glutathione metabolism in Rhinolophus ferrumequinum

Class: Sulfur metabolism. Proteins placed by automatic annotation (unreviewed entries).

Member: glutathione gamma-glutamate hydrolase (EC 3.4.19.13); gamma-glutamyltransferase (EC 2.3.2.2). Genes: GGT1 (A0A671FBH5)
  an S-substituted glutathione + H2O = an S-substituted L-cysteinylglycine + L-glutamate [RHEA:59468]
  an N-terminal (5-L-glutamyl)-[peptide] + an alpha-amino acid = 5-L-glutamyl amino acid + an N-terminal L-alpha-aminoacyl-[peptide] [RHEA:23904]
  glutathione + H2O = L-cysteinylglycine + L-glutamate [RHEA:28807]
Member: glutathione gamma-glutamate hydrolase (EC 3.4.19.13); gamma-glutamyltransferase (EC 2.3.2.2). Genes: GGT7 (A0A671E9T9)
  an S-substituted glutathione + H2O = an S-substituted L-cysteinylglycine + L-glutamate [RHEA:59468]
  glutathione + H2O = L-cysteinylglycine + L-glutamate [RHEA:28807]
  an N-terminal (5-L-glutamyl)-[peptide] + an alpha-amino acid = 5-L-glutamyl amino acid + an N-terminal L-alpha-aminoacyl-[peptide] [RHEA:23904]
Member: glutathione gamma-glutamate hydrolase (EC 3.4.19.13); gamma-glutamyltransferase (EC 2.3.2.2); leukotriene-C4 hydrolase (EC 3.4.19.14). Genes: GGT5 (A0A671FBC4)
  an S-substituted glutathione + H2O = an S-substituted L-cysteinylglycine + L-glutamate [RHEA:59468]
  glutathione + H2O = L-cysteinylglycine + L-glutamate [RHEA:28807]
  an N-terminal (5-L-glutamyl)-[peptide] + an alpha-amino acid = 5-L-glutamyl amino acid + an N-terminal L-alpha-aminoacyl-[peptide] [RHEA:23904]
  leukotriene C4 + H2O = leukotriene D4 + L-glutamate [RHEA:31563]
  S-[(2E,6E,10E)-geranylgeranyl]-L-glutathione + H2O = S-[(2E,6E,10E)-geranylgeranyl]-L-cysteinylglycine + L-glutamate [RHEA:65120]
